Fatty acid biosynthesis in Allobosea vaviloviae

Class: Lipid metabolism. Proteins placed by automatic annotation (unreviewed entries).

Member: enoyl-[acyl-carrier-protein] reductase (NADH) (EC 1.3.1.9). Genes: AE618_11160 (A0A0N0MBH3), AE618_07180 (A0A0N1F653), BHK69_07725 (A0A1D7TZ19), BHK69_27675 (A0A1D7U8K4)
  a 2,3-saturated acyl-[ACP] + NAD(+) = a (2E)-enoyl-[ACP] + NADH + H(+) [RHEA:10240]
Member: beta-ketoacyl-[acyl-carrier-protein] synthase III (EC 2.3.1.180). Genes: fabH (AE618_14890, A0A0N1FH77), fabH (BHK69_16995, A0A1D7U3H5)
  malonyl-[ACP] + acetyl-CoA + H(+) = 3-oxobutanoyl-[ACP] + CO2 + CoA [RHEA:12080]
Member: 3-hydroxyacyl-[acyl-carrier-protein] dehydratase (EC 4.2.1.59); trans-2-decenoyl-[acyl-carrier-protein] isomerase (EC 5.3.3.14). Genes: fabA (AE618_11185, A0A0N1F467), fabA (BHK69_07710, A0A1D7TZ25)
  a (3R)-hydroxyacyl-[ACP] = a (2E)-enoyl-[ACP] + H2O [RHEA:13097]
  (3R)-hydroxydecanoyl-[ACP] = (2E)-decenoyl-[ACP] + H2O [RHEA:41860]
  (2E)-decenoyl-[ACP] = (3Z)-decenoyl-[ACP] [RHEA:23568]
Member: 3-oxoacyl-[acyl-carrier-protein] reductase (EC 1.1.1.100). Genes: AE618_05000 (A0A0N1F7L2), BHK69_20395 (A0A1D7U535)
  a (3R)-hydroxyacyl-[ACP] + NADP(+) = a 3-oxoacyl-[ACP] + NADPH + H(+) [RHEA:17397]
Member: beta-ketoacyl-[acyl-carrier-protein] synthase I (EC 2.3.1.41); beta-ketoacyl-[acyl-carrier-protein] synthase II (EC 2.3.1.179). Genes: AE618_05010 (A0A0N1N381), BHK69_20385 (A0A1D7U529), BHK69_24195 (A0A1D7U6W6)
  a fatty acyl-[ACP] + malonyl-[ACP] + H(+) = a 3-oxoacyl-[ACP] + holo-[ACP] + CO2 [RHEA:22836]
  (9Z)-hexadecenoyl-[ACP] + malonyl-[ACP] + H(+) = 3-oxo-(11Z)-octadecenoyl-[ACP] + holo-[ACP] + CO2 [RHEA:55040]
Other members. Genes: AE618_22480 (A0A0N0M938), acpP (AE618_05005, A0A0N0MCI9), BHK69_19210 (A0A1D7U4J2), acpP (BHK69_20390, A0A1D7U533), BHK69_21540 (A0A1D7U5S7)
